Pathway: Nicotinate and nicotinamide metabolism - Mesoplasma florum W37
KEGG pathway mfw00760
Organism: Mesoplasma florum W37 (Prokaryotes > Bacteria > Mycoplasmatota > Mesoplasma)
Genes are placed on KEGG's reference pathway by orthology. The organism may not use every step.
Class: Metabolism > Metabolism of cofactors and vitamins

[Reactions]
* Nicotinate D-ribonucleotide <=> Deamino-NAD+. ATP + Nicotinate D-ribonucleotide <=> Diphosphate + Deamino-NAD+ (R03005, EC 2.7.7.18). Catalysed by nicotinate-nucleotide adenylyltransferase: mflW37_3950.
* Deamino-NAD+ => NAD+. ATP + Deamino-NAD+ + Ammonia <=> AMP + Diphosphate + NAD+ (R00189, EC 6.3.1.5). Catalysed by NAD+ synthase: mflW37_5500.
* Nicotinate D-ribonucleotide <=> Nicotinate. Nicotinate D-ribonucleotide + Diphosphate + ADP + Orthophosphate <=> Nicotinate + 5-Phospho-alpha-D-ribose 1-diphosphate + ATP + H2O + H+ (R01724, EC 6.3.4.21). Catalysed by nicotinate phosphoribosyltransferase: mflW37_6350.
* Nicotinate D-ribonucleoside <=> Nicotinate. Nicotinate D-ribonucleoside + Orthophosphate <=> Nicotinate + alpha-D-Ribose 1-phosphate + H+ (R02295, EC 2.4.2.1). Catalysed by purine-nucleoside phosphorylase: mflW37_7110.
* Nicotinamide => Nicotinate. Nicotinamide + H2O <=> Nicotinate + Ammonia (R01268, EC 3.5.1.19). Catalysed by nicotinamidase/pyrazinamidase: mflW37_3590.
* Nicotinamide D-ribonucleotide <=> NAD+. ATP + Nicotinamide D-ribonucleotide <=> Diphosphate + NAD+ (R00137, EC 2.7.7.18). Catalysed by nicotinate-nucleotide adenylyltransferase: mflW37_3950.
* NAD+ => NADP+. ATP + NAD+ <=> ADP + NADP+ (R00104, EC 2.7.1.23). Catalysed by NAD+ kinase: mflW37_1990.
* Nicotinamide-beta-riboside <=> Nicotinamide. Nicotinamide-beta-riboside + Orthophosphate <=> Nicotinamide + alpha-D-Ribose 1-phosphate (R02294, EC 2.4.2.1). Catalysed by purine-nucleoside phosphorylase: mflW37_7110.
